Pathway: ABC transporters - Methanohalobium evestigatum
KEGG pathway mev02010
Organism: Methanohalobium evestigatum (Prokaryotes > Archaea > Methanobacteriota > Methanohalobium)
Projected from a reference pathway through KEGG orthologs, so not all of it need apply to this organism.
Class: Environmental Information Processing > Membrane transport

Interactions and regulation (reference wiring, genes placed by orthology)
Orthophosphate is linked to the complex of Metev_0045 [pstB] + Metev_0044 [pstA] + Metev_0043 [pstC] + Metev_0042 [pstS] (relation type not given).
Molybdate/Tungstate is linked to the complex of Metev_1767 [wtpC] + Metev_1768 [wtpB] + Metev_1769 [wtpA] (relation type not given).
Alkanesulfonate is linked to the complex of Metev_2011 [ssuB] + Metev_2010 [ssuC] + Metev_2009 [ssuA] (relation type not given).
Lipo-oligosaccharide is linked to the complex of Metev_2197 [nodI] + Metev_2196 [nodJ] (relation type not given).
Lipoprotein is linked to the complex of Metev_0383 [lolD] + Metev_0382 [lolC_E_F]/Metev_0381 [lolC_E_F] (relation type not given).
Heme is linked to the complex of Metev_1429 [ccmA] + Metev_1428 [ccmB] + Metev_1427 [ccmC] (relation type not given).
Betaine/Choline/L-Proline is linked to the complex of Metev_0819 [proV] + Metev_0820 [proW] + Metev_0821 [proX]/Metev_0822 [proX]/Metev_1888 [proX] (relation type not given).
Betaine/Choline/L-Proline is linked to the complex of Metev_2228 [opuA] + Metev_2226 [opuBD]/Metev_2227 [opuBD] + Metev_2229 [opuC] (relation type not given).
Zinc cation is linked to the complex of Metev_2087 [znuC] + Metev_2086 [znuB] + Metev_2088 [znuA] (relation type not given).
Cobalt ion is linked to the complex of Metev_2222 [cbiQ]/Metev_1896 [cbiQ]/Metev_2188 [cbiQ] + Metev_1894 [cbiM]/Metev_2190 [cbiM] + Metev_1897 [cbiO]/Metev_2187 [cbiO] + Metev_2189 [cbiN] (relation type not given).
Nickel is linked to the complex of Metev_2222 [cbiQ]/Metev_1896 [cbiQ]/Metev_2188 [cbiQ] + Metev_1894 [cbiM]/Metev_2190 [cbiM] + Metev_1897 [cbiO]/Metev_2187 [cbiO] (relation type not given).
Biotin is linked to Metev_1855 [bioY] (relation type not given).
Biotin is linked to the complex of Metev_1856 [ecfA1] + Metev_1855 [bioY] + Metev_1857 [ecfA2] (relation type not given).

Genes
Metev_1769: extracellular solute-binding protein family 1 [K15495]
Metev_1768: binding-protein-dependent transport systems inner membrane component [K15496]
Metev_1767: ABC transporter related protein [K15497; EC 7.3.2.5, 7.3.2.6]
Metev_2009: aliphatic sulfonates family ABC transporter, periplasmic ligand-binding protein [K15553]
Metev_2010: binding-protein-dependent transport systems inner membrane component [K15554]
Metev_2011: ABC transporter related protein [K15555; EC 7.6.2.14]
Metev_0821: Substrate-binding region of ABC-type glycine betaine transport system [K02002]
Metev_0822: Substrate-binding region of ABC-type glycine betaine transport system [K02002]
Metev_1888: Substrate-binding region of ABC-type glycine betaine transport system [K02002]
Metev_0820: binding-protein-dependent transport systems inner membrane component [K02001]
Metev_0819: glycine betaine/L-proline ABC transporter, ATPase subunit [K02000; EC 7.6.2.9]
Metev_2229: Substrate-binding region of ABC-type glycine betaine transport system [K05845]
Metev_2226: binding-protein-dependent transport systems inner membrane component [K05846]
Metev_2227: binding-protein-dependent transport systems inner membrane component [K05846]
Metev_2228: glycine betaine/L-proline ABC transporter, ATPase subunit [K05847; EC 7.6.2.9]
Metev_0042: phosphate binding protein [K02040]
Metev_0043: phosphate ABC transporter, inner membrane subunit PstC [K02037]
Metev_0044: phosphate ABC transporter, inner membrane subunit PstA [K02038]
Metev_0045: phosphate ABC transporter, ATPase subunit [K02036; EC 7.3.2.1]
Metev_2088: periplasmic solute binding protein [K09815]
Metev_2086: ABC-3 protein [K09816]
Metev_2087: ABC transporter related protein [K09817; EC 7.2.2.20]
Metev_2189: Cobalt transport protein CbiN [K02009]
Metev_1894: cobalamin (vitamin B12) biosynthesis CbiM protein [K02007]
Metev_2190: cobalamin biosynthesis protein CbiM [K02007]
Metev_2222: cobalt transport protein [K02008]
Metev_1896: cobalt ABC transporter, inner membrane subunit CbiQ [K02008]
Metev_2188: cobalt ABC transporter, inner membrane subunit CbiQ [K02008]
Metev_1897: ABC transporter related protein [K02006]
Metev_2187: cobalt ABC transporter, ATPase subunit [K02006]
Metev_1895: hypothetical protein [K16915]
Metev_1855: BioY protein [K03523]
Metev_1856: ABC transporter related protein [K16786; EC 7.-.-.-]
Metev_1857: ABC transporter related protein [K16787; EC 7.-.-.-]
Metev_2196: ABC-2 type transporter [K09694]
Metev_2197: ABC transporter related protein [K09695]
Metev_0382: protein of unknown function DUF214 [K09808]
Metev_0381: protein of unknown function DUF214 [K09808]
Metev_0383: ABC transporter related protein [K09810; EC 7.6.2.-]
Metev_1427: cytochrome c assembly protein [K02195]
Metev_1428: cytochrome c-type biogenesis protein CcmB [K02194]
Metev_1429: ABC transporter related protein [K02193; EC 7.6.2.5]
